A KEGG organism pathway
Organism: Astyanax mexicanus (Mexican tetra) (Eukaryotes > Animals > Fishes > Characiformes)
Derived from the reference map by orthology, which does not show that the pathway is active here.

## Genes
* dntt (103039195): DNA nucleotidylexotransferase [K00977; EC 2.7.7.31]
* poll (103047297): DNA polymerase lambda [K03512; EC 2.7.7.7, 4.2.99.-]
* polm (103039603): DNA polymerase mu [K03513; EC 2.7.7.7]
* fen1 (111191587): flap endonuclease 1 [K04799; EC 3.1.-.-]
* zgc:110269 (111191991): probable flap endonuclease 1 homolog isoform X1 [K04799; EC 3.1.-.-]
* prkdc (103028565): DNA-dependent protein kinase catalytic subunit [K06642; EC 2.7.11.1]
* lig4 (103030456): DNA ligase 4 [K10777; EC 6.5.1.1]
* mre11a (103034489): double-strand break repair protein MRE11 isoform X1 [K10865]
* rad50 (103041254): DNA repair protein RAD50 [K10866; EC 3.6.-.-]
* xrcc6 (103046410): X-ray repair cross-complementing protein 6 [K10884]
* xrcc5 (103033532): ATP-dependent DNA helicase 2 subunit 2 [K10885]
* xrcc4 (103035919): DNA-repair protein XRCC4 [K10886]
* dclre1c (103039825): DNA cross-link repair 1C protein [K10887; EC 3.1.-.-]
* nhej1 (103036146): non-homologous end-joining factor 1 [K10980]

This pathway is Non-homologous end-joining - Astyanax mexicanus (Mexican tetra).
KEGG pathway amex03450
Class: Genetic Information Processing > Replication and repair

Nonhomologous end joining (NHEJ) eliminates DNA double-strand breaks (DSBs) by direct ligation. NHEJ involves binding of the KU heterodimer to double-stranded DNA ends, recruitment of DNA-PKcs (MRX complex in yeast), processing of ends, and recruitment of the DNA ligase IV (LIG4)-XRCC4 complex, which brings about ligation. A recent study shows that bacteria accomplish NHEJ using just two proteins (Ku and DNA ligase), whereas eukaryotes require many factors. NHEJ repairs DSBs at all stages of the cell cycle, bringing about the ligation of two DNA DSBs without the need for sequence homology, and so is error-prone.
